L-homoserine biosynthesis in Saccharina japonica
Subsystem of 16bestgem Saccharina japonica, a genome-scale metabolic model of Saccharina japonica. It holds 3 reactions and 8 genes.

- L-aspartate 4-semialdehyde + phosphate + NADP+ <=> L-aspartyl-4-phosphate + NADPH + H+ in the cytosol. L-Aspartate-4-semialdehyde:NADP+ oxidoreductase (phosphorylating), encoded by SJ08677.
- L-aspartate + ATP => L-aspartyl-4-phosphate + ADP in the cytosol. ATP:L-aspartate 4-phosphotransferase, encoded by (SJ07327) or (SJ10093) or (SJ22223) or (SJ10729 and SJ07327) or (SJ20686 and SJ16019).
- L-aspartate 4-semialdehyde + NAD(P)H + H+ => NAD(P)+ + L-homoserine in the cytosol. L-Homoserine:NAD+ oxidoreductase, encoded by (SJ20686 and SJ16019) or (SJ22223) or (SJ13526).